Organism: Methanocaldococcus bathoardescens. Proteins placed by automatic annotation (unreviewed entries).

Sub-pathway: S-adenosylmethioninamine from S-adenosyl-L-methionine
Step 1 of 1: adenosylmethionine decarboxylase (EC 4.1.1.50). Genes: speH (JH146_0886, A0A076LC46)
  S-adenosyl-L-methionine + H(+) = S-adenosyl 3-(methylsulfanyl)propylamine + CO2 [RHEA:15981]

Pathway: S-adenosylmethioninamine biosynthesis (amine and polyamine biosynthesis) in Methanocaldococcus bathoardescens.
